EMBL GEMs Micromonospora carbonacea DSM 43168: Methionine Metabolism
Organism: Micromonospora carbonacea DSM 43168
22 reactions and 14 genes.
The model file names no subsystems; reactions are grouped by the subsystem or pathway that their identifiers have in BiGG, VMH, KEGG or MetaCyc, so a group may be only a fragment of its pathway.

- Acetyl-CoA + L-Homoserine ⇌ Coenzyme A + O Acetyl L homoserine in the cytosol. Homoserine O trans acetylase (EC 2.3.1.31), no gene assigned.
- Hydrogen sulfide + O Acetyl L homoserine → Acetate + H+ + L-Homocysteine in the cytosol. O acetylhomoserine  thiol  lyase (EC 2.5.1.49), encoded by WP_074479322.1.
- S-Adenosyl-L-homocysteine + H2O ⇌ Adenosine + L-Homocysteine in the cytosol. Adenosylhomocysteinase (EC 3.3.1.1), encoded by WP_074478446.1.
- L-Homocysteine + L-Serine → L-Cystathionine + H2O in the cytosol. Cystathionine beta synthase (EC 4.2.1.22), encoded by WP_074476650.1.
- L-Cystathionine + H2O → 2-Oxobutanoate + L-Cysteine + Ammonium in the cytosol. Cystathionine g lyase (EC 4.4.1.1), encoded by WP_074474381.1 or WP_074479322.1.
- L-Cysteine + O Acetyl L homoserine → Acetate + L-Cystathionine + H+ in the cytosol. Metb1 (EC 2.5.1.48), encoded by WP_074479322.1.
- L-Cystathionine + H2O → L-Homocysteine + Ammonium + Pyruvate in the cytosol. Cystathionine b-lyase (EC 4.4.1.8), encoded by WP_074479322.1.
- S-Adenosyl-L-methionine + L-Homocysteine → S-Adenosyl-L-homocysteine + H+ + L-Methionine in the cytosol. Homocysteine S-methyltransferase (EC 2.1.1.10), encoded by WP_074472437.1.
- S-Adenosyl-L-homocysteine + H2O → Adenine + S-Ribosyl-L-homocysteine in the cytosol. S-adenosylhomocysteine nucleosidase (EC 3.2.2.9), encoded by WP_074475528.1.
- S-Adenosyl-L-methionine + Cytosine ⇌ S-Adenosyl-L-homocysteine + H+ + 5-Methylcytosine in the cytosol. Cytosine 5 methyltransferase (EC 2.1.1.37), encoded by WP_074475050.1.
- ATP + H2O + L-Methionine → S-Adenosyl-L-methionine + Phosphate + Diphosphate in the cytosol. Methionine adenosyltransferase (EC 2.5.1.6), encoded by WP_074478666.1.
- H2O + L-Methionine → 2-Oxobutanoate + Ammonium + Methanethiol in the cytosol. Methionine g lyase (EC 4.4.1.11), encoded by WP_074479322.1.
- Hydrogen peroxide + L-Methionine → H2O + L-Methionine Sulfoxide in the cytosol. Methionine oxidation (spontaneous), spontaneous (no gene).
- L-Methionine Sulfoxide + Reduced thioredoxin → H2O + L-Methionine + Oxidized thioredoxin in the cytosol. L-methionine-S-oxide reductase (EC 1.8.4.14), encoded by (WP_043960991.1 and WP_074476642.1) or (WP_074476642.1 and WP_074477065.1).
- Hydrogen peroxide + L-Methionine → H2O + L-methionine-R-sulfoxide in the cytosol. Methionine oxidation 2 (spontaneous), spontaneous (no gene).
- L-methionine-R-sulfoxide + Reduced thioredoxin → H2O + L-Methionine + Oxidized thioredoxin in the cytosol. L-methionine-R-sulfoxide reductase (EC 1.8.4.14), encoded by WP_074474006.1.
- 5-Methyltetrahydrofolate + L-Homocysteine → H+ + L-Methionine + 5,6,7,8-Tetrahydrofolate in the cytosol. Methionine synthase (EC 2.1.1.13), encoded by WP_074477331.1 or WP_074477347.1.
- 5-Methyltetrahydrofolate + L-Homocysteine → L-Methionine + 5,6,7,8-Tetrahydrofolate in the cytosol. METS (EC 2.1.1.13), encoded by WP_074477347.1.
- L-Cysteine + O-Succinyl-L-homoserine → L-Cystathionine + H+ + Succinate in the cytosol. O-succinylhomoserine lyase (L-cysteine) (EC 2.5.1.48), encoded by WP_074479322.1.
- L-Homoserine + Succinyl-CoA → Coenzyme A + O-Succinyl-L-homoserine in the cytosol. Homoserine O-succinyltransferase (EC 2.3.1.46), no gene assigned.
- Hydrogen sulfide + O-Succinyl-L-homoserine → H+ + L-Homocysteine + Succinate in the cytosol. O-succinylhomoserine lyase (H2S) (EC 2.5.1.48), encoded by WP_074479322.1.
- H2O + O-Succinyl-L-homoserine → 2-Oxobutanoate + H+ + Ammonium + Succinate in the cytosol. O succinylhomoserine lyase  elimination   reversible (EC 4.2.99.9), encoded by WP_074479322.1.